Phenylacetate degradation in Desulfuribacillus alkaliarsenatis

Class: Aromatic compound metabolism. Proteins placed by automatic annotation (unreviewed entries).

Member: phenylacetate--CoA ligase (EC 6.2.1.30). Genes: BHF68_00705 (A0A1E5G4Y1), BHF68_00730 (A0A1E5G504)
  2-phenylacetate + ATP + CoA = phenylacetyl-CoA + AMP + diphosphate [RHEA:20956]
